Pathway: Breast cancer - Sturnira hondurensis
KEGG pathway shon05224
Organism: Sturnira hondurensis (Eukaryotes > Animals > Mammals > Chiroptera)
Genes are placed on KEGG's reference pathway by orthology. The organism may not use every step.
Class: Human Diseases > Cancer: specific types

[Interactions and regulation (reference wiring, genes placed by orthology)]
  Estradiol-17beta binds the complex of NCOA1/NCOA3 + FOS/JUN + ESR1/ESR2.
  ESR1/ESR2 induces expression of CCND1 and MYC.
  Estradiol-17beta binds ESR1/ESR2.
  Progesterone binds PGR/118995721 [PGR].
  Estradiol-17beta binds the complex of NCOA1/NCOA3 + ESR1/ESR2.
  Progesterone binds the complex of PGR/118995721 [PGR] + NCOA1/NCOA3.
  FGF1 group (FGF1, FGF2, FGF17, FGF9, FGF10, FGF22, FGF5, FGF7, FGF20, FGF18, FGF16, FGF4, FGF3, FGF8, FGF6, FGF19, FGF23) activates FGFR1.
  FGFR1 activates SHC1 group (SHC1, SHC2, SHC3, SHC4) and PIK3CD group (PIK3CD, PIK3CB, PIK3R2, PIK3R3, PIK3R1, 118995662 [PIK3CA_B_D]).
  SHC1 group activates GRB2.
  GRB2 activates SOS2/SOS1.
  SOS2/SOS1 activates HRAS/KRAS/NRAS.
  HRAS/KRAS/NRAS activates ARAF/BRAF/RAF1.
  ARAF/BRAF/RAF1 activates MAP2K1/MAP2K2 by phosphorylation.
  MAP2K1/MAP2K2 activates MAPK3/MAPK1 by phosphorylation.
  PIK3CD group activates Phosphatidylinositol-3,4,5-trisphosphate.
  Phosphatidylinositol-3,4,5-trisphosphate activates AKT2/AKT1/AKT3.
  AKT2/AKT1/AKT3 indirectly activates MTOR.
  MTOR activates RPS6KB2/RPS6KB1.
  ERBB2 activates SHC1 group and PIK3CD group.
  PTEN inhibits Phosphatidylinositol-3,4,5-trisphosphate by dephosphorylation.
  PGR/118995721 [PGR] induces expression of WNT1/WNT4 and TNFSF11.
  IGF1 activates IGF1R.
  IGF1R activates SHC1 group and PIK3CD group.
  EGF activates EGFR.
  EGFR activates SHC1 group and PIK3CD group.
  TP53 has lost its interaction with CDKN1A, GADD45G/GADD45B/GADD45A, BAK1, DDB2 and POLK.
  The complex of CDK4/CDK6 + CCND1 phosphorylates RB1.
  RB1 dissociates from E2F1/E2F2/E2F3.
  JAG1/JAG2 activates NOTCH1 group (NOTCH1, NOTCH2, NOTCH3, NOTCH4).
  NOTCH1 group induces expression of ERBB2, HES1/HES5, HEYL/HEY2 and FLT4.
  HES1/HES5 induces expression of CCND1, CDKN1A, MYC, NFKB2 and ERBB2.
  HEYL/HEY2 induces expression of CCND1, CDKN1A, MYC, NFKB2 and ERBB2.
  KIT activates SHC1 group and PIK3CD group.
  DLL3/DLL4/DLL1 activates NOTCH1 group.
  WNT2B group (WNT2B, WNT2, WNT3A, WNT3, WNT4, WNT5A, WNT5B, WNT6, WNT7A, WNT7B, WNT8A, WNT8B, WNT9A, WNT9B, WNT10A, WNT10B, WNT11, WNT16, WNT1) activates the complex of LRP6/LRP5 + FZD7 group (FZD7, FZD1, FZD2, FZD3, FZD4, FZD8, FZD5, FZD6, FZD10, FZD9).
  FZD7 group activates DVL3/DVL2/DVL1.
  DVL3/DVL2/DVL1 inhibits GSK3B.
  GSK3B inhibits CTNNB1 by phosphorylation.
  GSK3B binds AXIN1/AXIN2.
  AXIN1/AXIN2 binds APC/APC2.
  CTNNB1 binds CSNK1A1/118983065 [CSNK1A].
  CTNNB1 activates TCF7 group (TCF7, TCF7L1, TCF7L2, LEF1, 118989528 [TCF7L1]).
  TCF7 group induces expression of MYC and CCND1.
  FRAT1/FRAT2 binds DVL3/DVL2/DVL1.

[Genes]
  WNT2B (118981958): protein Wnt-2b isoform X1 [K00182]
  WNT2 (118999582): protein Wnt-2 [K00182]
  WNT3A (118982918): protein Wnt-3a [K00312]
  WNT3 (119003572): proto-oncogene Wnt-3 [K00312]
  WNT4 (118977789): protein Wnt-4 [K00408]
  WNT5A (118983356): protein Wnt-5a isoform X1 [K00444]
  WNT5B (118999993): protein Wnt-5b [K00444]
  WNT6 (118975399): protein Wnt-6 [K00445]
  WNT7A (118980903): protein Wnt-7a [K00572]
  WNT7B (118989373): protein Wnt-7b isoform X1 [K00572]
  WNT8A (118998773): protein Wnt-8a isoform X1 [K00714]
  WNT8B (118999514): protein Wnt-8b [K00714]
  PIK3CD (118986375): phosphatidylinositol 4,5-bisphosphate 3-kinase catalytic subunit delta isoform isoform X1 [K00922; EC 2.7.1.153]
  118995662: phosphatidylinositol-4,5-bisphosphate 3-kinase catalytic subunit alpha/beta/delta [K00922; EC 2.7.1.153]
  PIK3CB (118997522): phosphatidylinositol 4,5-bisphosphate 3-kinase catalytic subunit beta isoform isoform X1 [K00922; EC 2.7.1.153]
  WNT9A (118982917): protein Wnt-9a isoform X1 [K01064]
  WNT9B (119003661): protein Wnt-9b [K01064]
  PTEN (118988011): phosphatidylinositol 3,4,5-trisphosphate 3-phosphatase and dual-specificity protein phosphatase PTEN [K01110; EC 3.1.3.16, 3.1.3.48, 3.1.3.67]
  WNT10A (118975384): protein Wnt-10a [K01357]
  WNT10B (118976497): protein Wnt-10b [K01357]
  WNT11 (118981616): protein Wnt-11 [K01384]
  WNT16 (118994004): protein Wnt-16 [K01558]
  APC (118977277): adenomatous polyposis coli protein isoform X1 [K02085]
  APC2 (118984418): adenomatous polyposis coli protein 2 isoform X1 [K02085]
  CDK4 (118975891): cyclin-dependent kinase 4 [K02089; EC 2.7.11.22]
  CDK6 (119000945): cyclin-dependent kinase 6 [K02091; EC 2.7.11.22]
  CTNNB1 (118976240): catenin beta-1 [K02105]
  AXIN1 (118978824): axin-1 isoform X1 [K02157]
  FZD2 (119001926): frizzled-2 [K02235]
  FZD3 (118984344): frizzled-3 [K02329]
  DVL3 (118974282): segment polarity protein dishevelled homolog DVL-3 isoform X1 [K02353]
  DVL2 (118974684): segment polarity protein dishevelled homolog DVL-2 isoform X1 [K02353]
  DVL1 (118998196): segment polarity protein dishevelled homolog DVL-1 isoform X1 [K02353]
  FZD4 (118984749): frizzled-4 isoform X1 [K02354]
  FZD8 (118981065): frizzled-8 [K02375]
  FZD5 (118985177): frizzled-5 [K02375]
  FZD6 (118988582): frizzled-6 isoform X1 [K02376]
  FZD7 (118985227): frizzled-7 [K02432]
  FZD1 (119000959): frizzled-1 [K02432]
  NOTCH1 (118980064): neurogenic locus notch homolog protein 1 [K02599]
  TCF7 (118990084): transcription factor 7 isoform X1 [K02620]
  PIK3R2 (118975178): phosphatidylinositol 3-kinase regulatory subunit beta [K02649]
  PIK3R3 (118982454): phosphatidylinositol 3-kinase regulatory subunit gamma isoform X1 [K02649]
  PIK3R1 (118998595): phosphatidylinositol 3-kinase regulatory subunit alpha isoform X1 [K02649]
  HRAS (118982230): GTPase HRas isoform X1 [K02833]
  FZD10 (118990997): frizzled-10 [K02842]
  FZD9 (118992806): frizzled-9 [K02842]
  LRP6 (118978366): low-density lipoprotein receptor-related protein 6 [K03068]
  LRP5 (118998387): low-density lipoprotein receptor-related protein 5 [K03068]
  FRAT1 (118990288): proto-oncogene FRAT1 [K03069]
  GSK3B (118986594): glycogen synthase kinase-3 beta isoform X1 [K03083; EC 2.7.11.26]
  FRAT2 (118990287): GSK-3-binding protein FRAT2 [K03096]
  SOS2 (118992372): son of sevenless homolog 2 [K03099]
  SOS1 (119001478): son of sevenless homolog 1 isoform X1 [K03099]
  WNT1 (118976390): proto-oncogene Wnt-1 [K03209]
  POLK (118977345): DNA polymerase kappa isoform X1 [K03511; EC 2.7.7.7]
  EGF (118977074): pro-epidermal growth factor isoform X1 [K04357]
  FGF17 (118975163): fibroblast growth factor 17 isoform X1 [K04358]
  FGF9 (118980540): fibroblast growth factor 9 [K04358]
  FGF10 (118981674): fibroblast growth factor 10 [K04358]
  FGF22 (118984625): LOW QUALITY PROTEIN: fibroblast growth factor 22 [K04358]
  FGF5 (118990454): fibroblast growth factor 5 [K04358]
  FGF7 (118992607): fibroblast growth factor 7 [K04358]
  FGF20 (118992994): fibroblast growth factor 20 [K04358]
  FGF18 (118994948): fibroblast growth factor 18 [K04358]
  FGF16 (118996740): fibroblast growth factor 16 [K04358]
  FGF4 (118998373): fibroblast growth factor 4 [K04358]
  FGF3 (118998410): fibroblast growth factor 3 [K04358]
  FGF8 (118999542): fibroblast growth factor 8 isoform X1 [K04358]
  FGF6 (119000021): fibroblast growth factor 6 [K04358]
  EGFR (118983507): epidermal growth factor receptor isoform X1 [K04361; EC 2.7.10.1]
  FGFR1 (118993177): fibroblast growth factor receptor 1 isoform X1 [K04362; EC 2.7.10.1]
  GRB2 (119000762): growth factor receptor-bound protein 2 [K04364]
  BRAF (118989073): serine/threonine-protein kinase B-raf isoform X1 [K04365; EC 2.7.11.1]
  RAF1 (118990300): RAF proto-oncogene serine/threonine-protein kinase [K04366; EC 2.7.11.1]
  MAP2K1 (118992336): dual specificity mitogen-activated protein kinase kinase 1 [K04368; EC 2.7.12.2]
  MAP2K2 (118984505): dual specificity mitogen-activated protein kinase kinase 2 isoform X1 [K04369; EC 2.7.12.2]
  MAPK3 (119000423): mitogen-activated protein kinase 3 [K04371; EC 2.7.11.24]
  MAPK1 (119001903): mitogen-activated protein kinase 1 [K04371; EC 2.7.11.24]
  MYC (118988677): myc proto-oncogene protein isoform X1 [K04377]
  FOS (118976823): proto-oncogene c-Fos [K04379]
  AXIN2 (119003507): axin-2 isoform X1 [K04385]
  GADD45G (118978970): growth arrest and DNA damage-inducible protein GADD45 gamma [K04402]
  GADD45B (118984458): growth arrest and DNA damage-inducible protein GADD45 beta [K04402]
  GADD45A (118984673): growth arrest and DNA damage-inducible protein GADD45 alpha [K04402]
  JUN (118984936): transcription factor AP-1 [K04448]
  TP53 (118974748): cellular tumor antigen p53 [K04451]
  AKT2 (118988089): RAC-beta serine/threonine-protein kinase [K04456; EC 2.7.11.1]
  AKT1 (118988441): RAC-alpha serine/threonine-protein kinase [K04456; EC 2.7.11.1]
  AKT3 (119003271): RAC-gamma serine/threonine-protein kinase [K04456; EC 2.7.11.1]
  NFKB2 (118999475): nuclear factor NF-kappa-B p100 subunit isoform X1 [K04469]
  TCF7L1 (118982463): transcription factor 7-like 1 isoform X1 [K04490]
  118989528: LOW QUALITY PROTEIN: transcription factor 7-like 1 [K04490]
  TCF7L2 (118999410): transcription factor 7-like 2 isoform X1 [K04491]
  LEF1 (118977082): lymphoid enhancer-binding factor 1 isoform X1 [K04492]
  CCND1 (118998396): G1/S-specific cyclin-D1 [K04503]
  RPS6KB2 (118991818): ribosomal protein S6 kinase beta-2 [K04688; EC 2.7.11.1]
  RPS6KB1 (119003484): ribosomal protein S6 kinase beta-1 isoform X1 [K04688; EC 2.7.11.1]
  ERBB2 (118978214): receptor tyrosine-protein kinase erbB-2 isoform X1 [K05083; EC 2.7.10.1]
  IGF1R (118992013): insulin-like growth factor 1 receptor isoform X1 [K05087; EC 2.7.10.1]
  KIT (118978582): mast/stem cell growth factor receptor Kit isoform X1 [K05091; EC 2.7.10.1]
  FLT4 (118995107): vascular endothelial growth factor receptor 3 isoform X1 [K05097; EC 2.7.10.1]
  IGF1 (119002367): insulin-like growth factor I isoform X1 [K05459]
  TNFSF11 (118997034): tumor necrosis factor ligand superfamily member 11 [K05473]
  DLL3 (118988098): delta-like protein 3 [K06051]
  DLL4 (118993567): delta-like protein 4 [K06051]
  DLL1 (119000213): delta-like protein 1 [K06051]
  JAG1 (118990860): protein jagged-1 [K06052]
  HES1 (118982930): transcription factor HES-1 [K06054]
  HES5 (118998172): transcription factor HES-5 [K06055]
  SHC1 (118990179): SHC-transforming protein 1 isoform X1 [K06279]
  RB1 (118983966): retinoblastoma-associated protein isoform X1 [K06618]
  E2F3 (118981164): transcription factor E2F3 isoform X1 [K06620]
  CDKN1A (118998962): cyclin-dependent kinase inhibitor 1 [K06625]
  MTOR (118986352): serine/threonine-protein kinase mTOR [K07203; EC 2.7.11.1]
  KRAS (118978497): GTPase KRas isoform X1 [K07827]
  NRAS (118981977): GTPase NRas [K07828]
  ESR1 (118990270): estrogen receptor [K08550]
  ESR2 (118976878): estrogen receptor beta [K08551]
  PGR (118975686): progesterone receptor [K08556]
  118995721: progesterone receptor [K08556]
  BRCA2 (118980526): breast cancer type 2 susceptibility protein isoform X1 [K08775]
  ARAF (118998301): serine/threonine-protein kinase A-Raf isoform X1 [K08845; EC 2.7.11.1]
  118983065: casein kinase I-like [K08957; EC 2.7.11.1]
  CSNK1A1 (118986168): casein kinase I isoform X1 [K08957; EC 2.7.11.1]
  HEYL (118977618): hairy/enhancer-of-split related with YRPW motif-like protein isoform X1 [K09091]
  HEY2 (118986727): hairy/enhancer-of-split related with YRPW motif protein 2 isoform X1 [K09091]
  NCOA1 (119001390): nuclear receptor coactivator 1 isoform X1 [K09101; EC 2.3.1.48]
  E2F2 (118977797): transcription factor E2F2 [K09389]
  DDB2 (118974481): DNA damage-binding protein 2 isoform X1 [K10140]
  BRCA1 (118978170): LOW QUALITY PROTEIN: breast cancer type 1 susceptibility protein [K10605; EC 2.3.2.27]
  NCOA3 (118985573): nuclear receptor coactivator 3 isoform X1 [K11256; EC 2.3.1.48]
  BAK1 (118991499): bcl-2 homologous antagonist/killer [K14021]
  SHC2 (118984370): SHC-transforming protein 2 [K17447]
  SHC3 (118993733): SHC-transforming protein 3 [K17448]
  SHC4 (118992600): SHC-transforming protein 4 [K17449]
  E2F1 (118985966): transcription factor E2F1 [K17454]
  FGF1 (118998653): fibroblast growth factor 1 [K18496]
  FGF2 (118995576): LOW QUALITY PROTEIN: fibroblast growth factor 2 [K18497]
  NOTCH2 (118981898): neurogenic locus notch homolog protein 2 [K20994]
  NOTCH3 (118993425): neurogenic locus notch homolog protein 3 [K20995]
  NOTCH4 (118991536): LOW QUALITY PROTEIN: neurogenic locus notch homolog protein 4 [K20996]
  JAG2 (118988538): protein jagged-2 isoform X1 [K21635]
  FGF23 (118999897): fibroblast growth factor 23 [K22428]
  FGF19 (118998372): fibroblast growth factor 19 [K22603]
